L-leucine biosynthesis in Tianweitania sediminis

Class: Amino-acid biosynthesis. Proteins placed by automatic annotation (unreviewed entries).

Sub-pathway: L-leucine from 3-methyl-2-oxobutanoate
Step 1 of 4: 2-isopropylmalate synthase (EC 2.3.3.13). Genes: leuA (J5Y06_12065, A0A8J7ULF8)
  3-methyl-2-oxobutanoate + acetyl-CoA + H2O = (2S)-2-isopropylmalate + CoA + H(+) [RHEA:21524]
Step 2 of 4: 3-isopropylmalate dehydratase (EC 4.2.1.33). Genes: leuC (J5Y06_03735, A0A8J7RID5), leuD (J5Y06_03675, A0A8J7RL75)
  (2R,3S)-3-isopropylmalate = (2S)-2-isopropylmalate [RHEA:32287]
Step 3 of 4: 3-isopropylmalate dehydrogenase (EC 1.1.1.85). Genes: leuB (J5Y06_03665, A0A8J7UJW2)
  (2R,3S)-3-isopropylmalate + NAD(+) = 4-methyl-2-oxopentanoate + CO2 + NADH [RHEA:32271]
Step 4 of 4: branched-chain-amino-acid transaminase (EC 2.6.1.42). Genes: ilvE (J5Y06_11800, A0A8J7UJY7)
  L-leucine + 2-oxoglutarate = 4-methyl-2-oxopentanoate + L-glutamate [RHEA:18321]
  L-isoleucine + 2-oxoglutarate = (S)-3-methyl-2-oxopentanoate + L-glutamate [RHEA:24801]
  L-valine + 2-oxoglutarate = 3-methyl-2-oxobutanoate + L-glutamate [RHEA:24813]
